# Photosynthesis > photophosphorylation > photosystem II > assembly > assembly factor (HCF136)

Organism: Ananas comosus
Source: MapMan bin assignment (PLAZA 5.0)

Genes assigned to this bin (1):
- LOC109727263 (photosystem II stability/assembly factor HCF136, chloroplastic)

Identifier: 1.1.1.3.5
Parent bin: Photosynthesis > photophosphorylation > photosystem II > assembly
